MapMan bin: RNA biosynthesis > RNA polymerase II-dependent transcription > RNA polymerase-II assembly and nuclear import
Species: Zea mays
Database: MapMan bin assignment (MapMan store resource 537)
Identifier: 15.3.1
Parent bin: RNA biosynthesis > RNA polymerase II-dependent transcription
Child terms with annotated genes: RNA biosynthesis > RNA polymerase II-dependent transcription > RNA polymerase-II assembly and nuclear import > assembly factor (RPAP3) (1); RNA biosynthesis > RNA polymerase II-dependent transcription > RNA polymerase-II assembly and nuclear import > nuclear import factor (RIMA) (1); RNA biosynthesis > RNA polymerase II-dependent transcription > RNA polymerase-II assembly and nuclear import > nuclear import factor (GPN1/QQT2) (1); RNA biosynthesis > RNA polymerase II-dependent transcription > RNA polymerase-II assembly and nuclear import > nuclear import factor (GPN2/QQT1) (1); RNA biosynthesis > RNA polymerase II-dependent transcription > RNA polymerase-II assembly and nuclear import > nuclear import factor (GPN3) (1)

RNA biosynthesis > RNA polymerase II-dependent transcription > RNA polymerase-II assembly and nuclear import > assembly factor (RPAP3) (1):
- LOC100192799 (uncharacterized LOC100192799)

RNA biosynthesis > RNA polymerase II-dependent transcription > RNA polymerase-II assembly and nuclear import > nuclear import factor (RIMA) (1):
LOC100217208

RNA biosynthesis > RNA polymerase II-dependent transcription > RNA polymerase-II assembly and nuclear import > nuclear import factor (GPN1/QQT2) (1):
LOC100282901

RNA biosynthesis > RNA polymerase II-dependent transcription > RNA polymerase-II assembly and nuclear import > nuclear import factor (GPN2/QQT1) (1):
- LOC100192734 (uncharacterized LOC100192734)

RNA biosynthesis > RNA polymerase II-dependent transcription > RNA polymerase-II assembly and nuclear import > nuclear import factor (GPN3) (1):
- LOC100191357 (ATP binding protein)
